UDP-alpha-D-glucuronate biosynthesis in Dyadobacter flavalbus

Class: Nucleotide-sugar biosynthesis. Proteins placed by automatic annotation (unreviewed entries).

Sub-pathway: UDP-alpha-D-glucuronate from UDP-alpha-D-glucose
Step 1 of 1: UDP-glucose 6-dehydrogenase (EC 1.1.1.22). Genes: FEM33_03395 (A0A5M8QYB3), FEM33_03340 (A0A5M8R0K1), FEM33_00915 (A0A5M8R2M7)
  UDP-alpha-D-glucose + 2 NAD(+) + H2O = UDP-alpha-D-glucuronate + 2 NADH + 3 H(+) [RHEA:23596]
